A KEGG organism pathway
Organism: Thomasclavelia spiroformis (Prokaryotes > Bacteria > other Bacillota > Thomasclavelia)
Genes are placed on KEGG's reference pathway by orthology. The organism may not use every step.

Reactions:
  L-Tyrosine => L-Tyrosyl-tRNA(Tyr). ATP + L-Tyrosine + tRNA(Tyr) <=> AMP + Diphosphate + L-Tyrosyl-tRNA(Tyr) (R02918, EC 6.1.1.1). Catalysed by tyrosyl-tRNA synthetase: tyrS (NQ543_07820).
  L-Alanine => L-Alanyl-tRNA. ATP + L-Alanine + tRNA(Ala) <=> AMP + Diphosphate + L-Alanyl-tRNA (R03038, EC 6.1.1.7). Catalysed by alanyl-tRNA synthetase: alaS (NQ543_07020).
  L-Arginine => L-Arginyl-tRNA(Arg). ATP + L-Arginine + tRNA(Arg) <=> AMP + Diphosphate + L-Arginyl-tRNA(Arg) (R03646, EC 6.1.1.19). Catalysed by arginyl-tRNA synthetase: argS (NQ543_01175).
  L-Asparagine => L-Asparaginyl-tRNA(Asn). ATP + L-Asparagine + tRNA(Asn) <=> AMP + Diphosphate + L-Asparaginyl-tRNA(Asn) (R03648, EC 6.1.1.22). Catalysed by asparaginyl-tRNA synthetase: asnS (NQ543_03155).
  L-Asparaginyl-tRNA(Asn) => L-Aspartyl-tRNA(Asn). L-Asparaginyl-tRNA(Asn) + L-Glutamate + Orthophosphate + ADP <=> L-Aspartyl-tRNA(Asn) + L-Glutamine + ATP + H2O (R04212, EC 6.3.5.6). Catalysed by aspartyl-tRNA(Asn)/glutamyl-tRNA(Gln) amidotransferase subunit A: gatA (NQ543_03040); aspartyl-tRNA(Asn)/glutamyl-tRNA(Gln) amidotransferase subunit B: gatB (NQ543_03045); aspartyl-tRNA(Asn)/glutamyl-tRNA(Gln) amidotransferase subunit C: gatC (NQ543_03035).
  L-Cysteine => L-Cysteinyl-tRNA(Cys). ATP + L-Cysteine + tRNA(Cys) <=> AMP + Diphosphate + L-Cysteinyl-tRNA(Cys) (R03650, EC 6.1.1.16). Catalysed by cysteinyl-tRNA synthetase: cysS (NQ543_10955).
  L-Glutamate => L-Glutamyl-tRNA(Gln). ATP + L-Glutamate + tRNA(Gln) <=> AMP + Diphosphate + L-Glutamyl-tRNA(Gln) (R03651, EC 6.1.1.24). Catalysed by nondiscriminating glutamyl-tRNA synthetase: gltX (NQ543_10860).
  Glutaminyl-tRNA => L-Glutamyl-tRNA(Gln). Glutaminyl-tRNA + L-Glutamate + Orthophosphate + ADP <=> L-Glutamyl-tRNA(Gln) + L-Glutamine + ATP + H2O (R03905, EC 6.3.5.7). Catalysed by aspartyl-tRNA(Asn)/glutamyl-tRNA(Gln) amidotransferase subunit A: gatA; aspartyl-tRNA(Asn)/glutamyl-tRNA(Gln) amidotransferase subunit B: gatB; aspartyl-tRNA(Asn)/glutamyl-tRNA(Gln) amidotransferase subunit C: gatC.
  Glycine => Glycyl-tRNA(Gly). ATP + Glycine + tRNA(Gly) <=> AMP + Diphosphate + Glycyl-tRNA(Gly) (R03654, EC 6.1.1.14). Catalysed by glycyl-tRNA synthetase: NQ543_03640.
  L-Histidine => L-Histidyl-tRNA(His). ATP + L-Histidine + tRNA(His) <=> AMP + Diphosphate + L-Histidyl-tRNA(His) (R03655, EC 6.1.1.21). Catalysed by histidyl-tRNA synthetase: hisS (NQ543_07875).
  L-Isoleucine => L-Isoleucyl-tRNA(Ile). ATP + L-Isoleucine + tRNA(Ile) <=> AMP + Diphosphate + L-Isoleucyl-tRNA(Ile) (R03656, EC 6.1.1.5). Catalysed by isoleucyl-tRNA synthetase: ileS (NQ543_04180).
  L-Leucine => L-Leucyl-tRNA. ATP + L-Leucine + tRNA(Leu) <=> AMP + Diphosphate + L-Leucyl-tRNA (R03657, EC 6.1.1.4). Catalysed by leucyl-tRNA synthetase: leuS (NQ543_08450).
  L-Lysine => L-Lysyl-tRNA. ATP + L-Lysine + tRNA(Lys) <=> AMP + Diphosphate + L-Lysyl-tRNA (R03658, EC 6.1.1.6). Catalysed by lysyl-tRNA synthetase, class II: lysS (NQ543_11835).
  L-Methionine => L-Methionyl-tRNA. ATP + L-Methionine + tRNA(Met) <=> AMP + Diphosphate + L-Methionyl-tRNA (R03659, EC 6.1.1.10). Catalysed by methionyl-tRNA synthetase: metG (NQ543_00120).
  L-Methionyl-tRNA + 10-Formyltetrahydrofolate <=> Tetrahydrofolate + N-Formylmethionyl-tRNA (R03940, EC 2.1.2.9). Catalysed by methionyl-tRNA formyltransferase: fmt (NQ543_03750).
  L-Phenylalanine => L-Phenylalanyl-tRNA(Phe). ATP + L-Phenylalanine + tRNA(Phe) <=> AMP + Diphosphate + L-Phenylalanyl-tRNA(Phe) (R03660, EC 6.1.1.20). Catalysed by phenylalanyl-tRNA synthetase alpha chain: pheS (NQ543_02595); phenylalanyl-tRNA synthetase beta chain: pheT (NQ543_02600).
  L-Proline => L-Prolyl-tRNA(Pro). ATP + L-Proline + tRNA(Pro) <=> AMP + Diphosphate + L-Prolyl-tRNA(Pro) (R03661, EC 6.1.1.15). Catalysed by prolyl-tRNA synthetase: proS (NQ543_08860).
  L-Serine => L-Seryl-tRNA(Ser). ATP + L-Serine + tRNA(Ser) <=> AMP + Diphosphate + L-Seryl-tRNA(Ser) (R03662, EC 6.1.1.11). Catalysed by seryl-tRNA synthetase: serS (NQ543_00035).
  L-Threonine => L-Threonyl-tRNA(Thr). ATP + L-Threonine + tRNA(Thr) <=> AMP + Diphosphate + L-Threonyl-tRNA(Thr) (R03663, EC 6.1.1.3). Catalysed by threonyl-tRNA synthetase: thrS (NQ543_03275).
  L-Tryptophan => L-Tryptophanyl-tRNA(Trp). ATP + L-Tryptophan + tRNA(Trp) <=> AMP + Diphosphate + L-Tryptophanyl-tRNA(Trp) (R03664, EC 6.1.1.2). Catalysed by tryptophanyl-tRNA synthetase: trpS (NQ543_01445).
  L-Valine => L-Valyl-tRNA(Val). ATP + L-Valine + tRNA(Val) <=> AMP + Diphosphate + L-Valyl-tRNA(Val) (R03665, EC 6.1.1.9). Catalysed by valyl-tRNA synthetase: NQ543_07495.
  L-Aspartate => L-Aspartyl-tRNA(Asp). tRNA(Asp) + L-Aspartate + ATP <=> L-Aspartyl-tRNA(Asp) + Diphosphate + AMP (R05577, EC 6.1.1.12). Catalysed by aspartyl-tRNA synthetase: aspS (NQ543_07870).
  L-Glutamate => L-Glutamyl-tRNA(Glu). tRNA(Glu) + L-Glutamate + ATP <=> L-Glutamyl-tRNA(Glu) + Diphosphate + AMP (R05578, EC 6.1.1.17, 6.1.1.24). Catalysed by glutamyl-tRNA synthetase: gltX (NQ543_05385); nondiscriminating glutamyl-tRNA synthetase: gltX.
  L-Serine => L-Seryl-tRNA(Sec). ATP + L-Serine + tRNA(Sec) <=> AMP + Diphosphate + L-Seryl-tRNA(Sec) (R08218, EC 6.1.1.11). Catalysed by seryl-tRNA synthetase: serS.

Other genes on the map:
  NQ543_08270: tRNA-Ala [K14218]
  NQ543_08315: tRNA-Ala [K14218]
  NQ543_10450: tRNA-Ala [K14218]
  NQ543_02065: tRNA-Arg [K14219]
  NQ543_04630: tRNA-Arg [K14219]
  NQ543_07550: tRNA-Arg [K14219]
  NQ543_07555: tRNA-Arg [K14219]
  NQ543_08280: tRNA-Arg [K14219]
  NQ543_08325: tRNA-Arg [K14219]
  NQ543_10090: tRNA-Asn [K14220]
  NQ543_10420: tRNA-Asn [K14220]
  NQ543_07055: tRNA-Asp [K14221]
  NQ543_08245: tRNA-Asp [K14221]
  NQ543_08290: tRNA-Asp [K14221]
  NQ543_08335: tRNA-Cys [K14222]
  NQ543_05390: tRNA-Gln [K14223]
  NQ543_08515: tRNA-Gln [K14223]
  NQ543_10120: tRNA-Gln [K14223]
  NQ543_08235: tRNA-Glu [K14224]
  NQ543_10085: tRNA-Glu [K14224]
  NQ543_10415: tRNA-Glu [K14224]
  NQ543_08525: tRNA-Gly [K14225]
  NQ543_10095: tRNA-Gly [K14225]
  NQ543_10105: tRNA-Gly [K14225]
  NQ543_02205: tRNA-His [K14226]
  NQ543_10455: tRNA-Ile [K14227]
  NQ543_10460: tRNA-Ile [K14227]
  NQ543_02875: tRNA-Leu [K14228]
  NQ543_03320: tRNA-Leu [K14228]
  NQ543_08330: tRNA-Leu [K14228]
  NQ543_10110: tRNA-Leu [K14228]
  NQ543_10400: tRNA-Leu [K14228]
  NQ543_07105: tRNA-Lys [K14229]
  NQ543_08520: tRNA-Lys [K14229]
  NQ543_10115: tRNA-Lys [K14229]
  NQ543_10430: tRNA-Lys [K14229]
  NQ543_08250: tRNA-Met [K14230]
  NQ543_08260: tRNA-Ile [K14230]
  NQ543_08265: tRNA-Met [K14230]
  NQ543_08295: tRNA-Met [K14230]
  NQ543_08305: tRNA-Ile [K14230]
  NQ543_08310: tRNA-Met [K14230]
  NQ543_08240: tRNA-Phe [K14231]
  NQ543_08285: tRNA-Phe [K14231]
  NQ543_08275: tRNA-Pro [K14232]
  NQ543_08320: tRNA-Pro [K14232]
  NQ543_07060: tRNA-Ser [K14233]
  NQ543_08255: tRNA-Ser [K14233]
  NQ543_08300: tRNA-Ser [K14233]
  NQ543_08505: tRNA-Thr [K14234]
  NQ543_10130: tRNA-Thr [K14234]
  NQ543_10405: tRNA-Thr [K14234]
  NQ543_03470: tRNA-Trp [K14235]
  NQ543_08510: tRNA-Tyr [K14236]
  NQ543_10125: tRNA-Tyr [K14236]
  NQ543_08500: tRNA-Val [K14237]
  NQ543_10135: tRNA-Val [K14237]
  NQ543_10410: tRNA-Val [K14237]

This pathway is Aminoacyl-tRNA biosynthesis - Thomasclavelia spiroformis.
KEGG pathway tsf00970
Class: Genetic Information Processing > Translation
